A KEGG organism pathway
Organism: Sphingopyxis indica (Prokaryotes > Bacteria > Alphaproteobacteria > Sphingopyxis)
The steps and any description are KEGG's general ones. This genome's genes are matched to them by orthology.
Only part of this genome's gene assignments is listed here.

## Interactions and regulation (reference wiring, genes placed by orthology)
* Key: -> activation, -| inhibition, => induced expression, =| repressed expression, --- binding, -+- dissociation, ..> indirect effect, -/- lost interaction, ... state change.
* Orthophosphate is linked to the complex of KNJ79_11565 [pstB] + pstA + pstC (relation type not given)
* Molybdate is linked to the complex of KNJ79_03590 [modC] + modB + modA (relation type not given)
* L-Amino acid is linked to KNJ79_00715 [aapP] (relation type not given)
* Lipopolysaccharide is linked to the complex of lptB + lptG + lptF (relation type not given)
* Heme is linked to the complex of ccmA + ccmC (relation type not given)
* Maltose/Maltodextrin is linked to ugpC (relation type not given)
* Galactose oligosaccharide/Cyclomaltodextrin/Maltodextrin is linked to ugpC (relation type not given)
* Mannitol/D-Sorbitol is linked to ugpC (relation type not given)
* alpha,alpha-Trehalose/Maltose is linked to ugpC (relation type not given)
* Phospholipid is linked to KNJ79_09045 [mlaF] (relation type not given)

## Genes
* KNJ79_03590: ATP-binding cassette domain-containing protein [K02017; EC 7.3.2.5]
* modB (KNJ79_03585): molybdate transport system permease protein [K02018]
* modA (KNJ79_03580): molybdate transport system substrate-binding protein [K02020]
* KNJ79_11565: phosphate ABC transporter ATP-binding protein [K02036; EC 7.3.2.1]
* pstC (KNJ79_11555): phosphate transport system permease protein [K02037]
* pstA (KNJ79_11560): phosphate transport system permease protein [K02038]
* KNJ79_09045: ATP-binding cassette domain-containing protein [K02065]
* ccmA (KNJ79_06175): heme ABC exporter ATP-binding protein CcmA [K02193; EC 7.6.2.5]
* ccmC (KNJ79_07655): heme exporter protein C [K02195]
* lptB (KNJ79_09060): LPS export ABC transporter ATP-binding protein [K06861; EC 7.5.2.5]
* lptB (KNJ79_18775): LPS export ABC transporter ATP-binding protein [K06861; EC 7.5.2.5]
* lptF (KNJ79_03915): lipopolysaccharide export system permease protein [K07091]
* ftsE (KNJ79_22160): cell division transport system ATP-binding protein [K09812]
* KNJ79_00715: amino acid ABC transporter ATP-binding protein [K09972; EC 7.4.2.1]
* ugpC (KNJ79_06825): multiple sugar transport system ATP-binding protein [K10111; EC 7.5.2.-]
* KNJ79_02765: type I secretion system permease/ATPase [K11004]
* lptG (KNJ79_03910): lipopolysaccharide export system permease protein [K11720]

Name of this pathway: ABC transporters - Sphingopyxis indica
KEGG pathway sina02010
Class: Environmental Information Processing > Membrane transport
